A KEGG organism pathway
Organism: Sturnira hondurensis (Eukaryotes > Animals > Mammals > Chiroptera)
Genes are placed on KEGG's reference pathway by orthology. The organism may not use every step.

Interactions and regulation (reference wiring, genes placed by orthology):
- BRAF activates MAP2K1/MAP2K2 by phosphorylation.
- MAP2K1/MAP2K2 activates MAPK3/MAPK1 by phosphorylation.
- MAPK3/MAPK1 induces expression of CCND1 and CDK4.
- EGF group (EGF, FGF1, FGF2, FGF17, FGF9, FGF10, FGF22, FGF5, FGF7, FGF20, FGF18, FGF16, FGF4, FGF3, FGF8, FGF6, FGF19, FGF23, PDGFA, PDGFB, PDGFC, PDGFD, IGF1, HGF) activates EGFR group (EGFR, FGFR1, PDGFRA, IGF1R, PDGFRB).
- EGFR group activates HRAS/KRAS/NRAS.
- HRAS/KRAS/NRAS activates BRAF/RAF1/ARAF and PIK3CD group (PIK3CD, PIK3CB, PIK3R2, PIK3R3, PIK3R1, 118995662 [PIK3CA_B_D]).
- PIK3CD group activates AKT2/AKT1/AKT3 via Phosphatidylinositol-3,4,5-trisphosphate.
- AKT2/AKT1/AKT3 inhibits BAD.
- BRAF/RAF1/ARAF activates MAP2K1/MAP2K2 by phosphorylation.
- PTEN has lost its interaction with Phosphatidylinositol-3,4,5-trisphosphate.
- CDKN2A has lost its interaction with MDM2.
- MDM2 inhibits TP53.
- TP53 induces expression of CDKN1A.
- CDKN1A inhibits the complex of CDK4/CDK6 + CCND1.
- The complex of CDK4/CDK6 + CCND1 phosphorylates RB1.
- NRAS activates BRAF/RAF1/ARAF and PIK3CD group.
- CDKN2A has lost its interaction with the complex of CDK4/CDK6 + CCND1.
- TP53 has lost its interaction with CDKN1A, GADD45G/GADD45B/GADD45A, BAK1, DDB2 and POLK.
- E2F1/E2F2/E2F3 dissociates from RB1.

Genes:
- PIK3CD (118986375): phosphatidylinositol 4,5-bisphosphate 3-kinase catalytic subunit delta isoform isoform X1 [K00922; EC 2.7.1.153]
- 118995662: phosphatidylinositol-4,5-bisphosphate 3-kinase catalytic subunit alpha/beta/delta [K00922; EC 2.7.1.153]
- PIK3CB (118997522): phosphatidylinositol 4,5-bisphosphate 3-kinase catalytic subunit beta isoform isoform X1 [K00922; EC 2.7.1.153]
- PTEN (118988011): phosphatidylinositol 3,4,5-trisphosphate 3-phosphatase and dual-specificity protein phosphatase PTEN [K01110; EC 3.1.3.16, 3.1.3.48, 3.1.3.67]
- CDK4 (118975891): cyclin-dependent kinase 4 [K02089; EC 2.7.11.22]
- CDK6 (119000945): cyclin-dependent kinase 6 [K02091; EC 2.7.11.22]
- BAD (118991674): bcl2-associated agonist of cell death isoform X1 [K02158]
- PIK3R2 (118975178): phosphatidylinositol 3-kinase regulatory subunit beta [K02649]
- PIK3R3 (118982454): phosphatidylinositol 3-kinase regulatory subunit gamma isoform X1 [K02649]
- PIK3R1 (118998595): phosphatidylinositol 3-kinase regulatory subunit alpha isoform X1 [K02649]
- HRAS (118982230): GTPase HRas isoform X1 [K02833]
- POLK (118977345): DNA polymerase kappa isoform X1 [K03511; EC 2.7.7.7]
- EGF (118977074): pro-epidermal growth factor isoform X1 [K04357]
- FGF17 (118975163): fibroblast growth factor 17 isoform X1 [K04358]
- FGF9 (118980540): fibroblast growth factor 9 [K04358]
- FGF10 (118981674): fibroblast growth factor 10 [K04358]
- FGF22 (118984625): LOW QUALITY PROTEIN: fibroblast growth factor 22 [K04358]
- FGF5 (118990454): fibroblast growth factor 5 [K04358]
- FGF7 (118992607): fibroblast growth factor 7 [K04358]
- FGF20 (118992994): fibroblast growth factor 20 [K04358]
- FGF18 (118994948): fibroblast growth factor 18 [K04358]
- FGF16 (118996740): fibroblast growth factor 16 [K04358]
- FGF4 (118998373): fibroblast growth factor 4 [K04358]
- FGF3 (118998410): fibroblast growth factor 3 [K04358]
- FGF8 (118999542): fibroblast growth factor 8 isoform X1 [K04358]
- FGF6 (119000021): fibroblast growth factor 6 [K04358]
- PDGFA (118995064): platelet-derived growth factor subunit A isoform X1 [K04359]
- EGFR (118983507): epidermal growth factor receptor isoform X1 [K04361; EC 2.7.10.1]
- FGFR1 (118993177): fibroblast growth factor receptor 1 isoform X1 [K04362; EC 2.7.10.1]
- PDGFRA (118978642): platelet-derived growth factor receptor alpha isoform X1 [K04363; EC 2.7.10.1]
- BRAF (118989073): serine/threonine-protein kinase B-raf isoform X1 [K04365; EC 2.7.11.1]
- RAF1 (118990300): RAF proto-oncogene serine/threonine-protein kinase [K04366; EC 2.7.11.1]
- MAP2K1 (118992336): dual specificity mitogen-activated protein kinase kinase 1 [K04368; EC 2.7.12.2]
- MAP2K2 (118984505): dual specificity mitogen-activated protein kinase kinase 2 isoform X1 [K04369; EC 2.7.12.2]
- MAPK3 (119000423): mitogen-activated protein kinase 3 [K04371; EC 2.7.11.24]
- MAPK1 (119001903): mitogen-activated protein kinase 1 [K04371; EC 2.7.11.24]
- GADD45G (118978970): growth arrest and DNA damage-inducible protein GADD45 gamma [K04402]
- GADD45B (118984458): growth arrest and DNA damage-inducible protein GADD45 beta [K04402]
- GADD45A (118984673): growth arrest and DNA damage-inducible protein GADD45 alpha [K04402]
- TP53 (118974748): cellular tumor antigen p53 [K04451]
- AKT2 (118988089): RAC-beta serine/threonine-protein kinase [K04456; EC 2.7.11.1]
- AKT1 (118988441): RAC-alpha serine/threonine-protein kinase [K04456; EC 2.7.11.1]
- AKT3 (119003271): RAC-gamma serine/threonine-protein kinase [K04456; EC 2.7.11.1]
- CCND1 (118998396): G1/S-specific cyclin-D1 [K04503]
- IGF1R (118992013): insulin-like growth factor 1 receptor isoform X1 [K05087; EC 2.7.10.1]
- PDGFRB (118986157): platelet-derived growth factor receptor beta [K05089; EC 2.7.10.1]
- PDGFC (118995347): platelet-derived growth factor C [K05450]
- PDGFD (119000403): platelet-derived growth factor D isoform X1 [K05450]
- IGF1 (119002367): insulin-like growth factor I isoform X1 [K05459]
- HGF (119000987): hepatocyte growth factor isoform X1 [K05460]
- CDH1 (118983812): cadherin-1 [K05689]
- RB1 (118983966): retinoblastoma-associated protein isoform X1 [K06618]
- E2F3 (118981164): transcription factor E2F3 isoform X1 [K06620]
- CDKN2A (118984061): cyclin-dependent kinase inhibitor 2A isoform X1 [K06621]
- CDKN1A (118998962): cyclin-dependent kinase inhibitor 1 [K06625]
- MDM2 (118989366): E3 ubiquitin-protein ligase Mdm2 isoform X1 [K06643; EC 2.3.2.27]
- KRAS (118978497): GTPase KRas isoform X1 [K07827]
- NRAS (118981977): GTPase NRas [K07828]
- ARAF (118998301): serine/threonine-protein kinase A-Raf isoform X1 [K08845; EC 2.7.11.1]
- E2F2 (118977797): transcription factor E2F2 [K09389]
- MITF (118983436): microphthalmia-associated transcription factor isoform X1 [K09455]
- DDB2 (118974481): DNA damage-binding protein 2 isoform X1 [K10140]
- BAK1 (118991499): bcl-2 homologous antagonist/killer [K14021]
- PDGFB (119002339): platelet-derived growth factor subunit B isoform X1 [K17386]
- E2F1 (118985966): transcription factor E2F1 [K17454]
- FGF1 (118998653): fibroblast growth factor 1 [K18496]
- FGF2 (118995576): LOW QUALITY PROTEIN: fibroblast growth factor 2 [K18497]
- FGF23 (118999897): fibroblast growth factor 23 [K22428]
- FGF19 (118998372): fibroblast growth factor 19 [K22603]

Name of this pathway: Melanoma - Sturnira hondurensis
KEGG pathway shon05218
Class: Human Diseases > Cancer: specific types
